Ribosome - Paracoccus mutanolyticus
KEGG pathway pmut03010
Organism: Paracoccus mutanolyticus (Prokaryotes > Bacteria > Alphaproteobacteria > Paracoccus)
Genes are placed on KEGG's reference pathway by orthology. The organism may not use every step.
Only part of this genome's gene assignments is listed here.
Class: Genetic Information Processing > Translation

Genes:
* DPM13_08750: 23S ribosomal RNA [K01980]
* rrf (DPM13_08755): 5S ribosomal RNA [K01985]
* DPM13_12240: 50S ribosomal protein L13 [K02871]
* DPM13_06105: 50S ribosomal protein L16 [K02878]
* rplU (DPM13_16830): large subunit ribosomal protein L21 [K02888]
* DPM13_06085: 50S ribosomal protein L24 [K02895]
* DPM13_11530: 50S ribosomal protein L28 [K02902]
* rpmG (DPM13_13130): large subunit ribosomal protein L33 [K02913]
* DPM13_08210: 50S ribosomal protein L36 [K02919]
* DPM13_06065: 50S ribosomal protein L6 [K02933]
* DPM13_06025: 30S ribosomal protein S13 [K02952]
* DPM13_15960: 30S ribosomal protein S15 [K02956]
* rpsR (DPM13_01770): small subunit ribosomal protein S18 [K02963]
* DPM13_06120: 30S ribosomal protein S19 [K02965]
* rpsB (DPM13_00105): small subunit ribosomal protein S2 [K02967]
* rpsU (DPM13_10855): small subunit ribosomal protein S21 [K02970]
